EMBL GEMs Streptococcus iniae YSFST01 82: Pyrimidine metabolism
Organism: Streptococcus iniae YSFST01 82
4 reactions and 3 genes.
The model file names no subsystems; reactions are grouped by the subsystem or pathway that their identifiers have in BiGG, VMH, KEGG or MetaCyc, so a group may be only a fragment of its pathway.

reaction | equation | compartment | EC | gene rule | PMID
DCMPDA: DCMP deaminase | DCMP + H+ + H2O ⇌ DUMP + Ammonium | cytosol | 3.5.4.12 | SI82_RS08600 | -
PYNP1: Pyrimidine-nucleoside phosphorylase (cytosine) | Cytosine + Alpha-D-Ribose 1-phosphate → Cytidine + Phosphate | cytosol | 2.4.2.2 | SI82_RS04690 | -
ITCY: ITP:cytidine 5'-phosphotransferase | Cytidine + ITP → CMP + H+ + IDP | cytosol | 2.7.1.48 | udk | -
URIK3: Uridine kinase (ITP:Uridine) | ITP + Uridine → H+ + IDP + UMP | cytosol | 2.7.1.48 | udk | -

Genes: SI82_RS08600, udk, SI82_RS04690